Drug metabolism - cytochrome P450 - Penaeus vannamei (Pacific white shrimp)
KEGG pathway pvm00982
Organism: Penaeus vannamei (Pacific white shrimp) (Eukaryotes > Animals > other Arthropods > Crustaceans)
Projected from a reference pathway through KEGG orthologs, so not all of it need apply to this organism.
Class: Metabolism > Xenobiotics biodegradation and metabolism

[Reactions]
- Morphine (BAN) => Morphine-3-glucuronide. Morphine + UDP-glucuronate <=> Morphine-3-glucuronide + UDP (R08262, EC 2.4.1.17). Catalysed by glucuronosyltransferase: 113810405, 113811597, 113814667, 113815583, 113815619, 113821432, 138866699.
- Morphine (BAN) => Morphine-6-glucuronide. Morphine + UDP-glucuronate <=> Morphine-6-glucuronide + UDP (R08263, EC 2.4.1.17). Catalysed by glucuronosyltransferase: 113810405, 113811597, 113814667, 113815583, 113815619, 113821432, 138866699.
- Codeine (USP) => Codeine-6-glucuronide. UDP-glucuronate + Codeine <=> UDP + Codeine-6-glucuronide (R08261, EC 2.4.1.17). Catalysed by glucuronosyltransferase: 113810405, 113811597, 113814667, 113815583, 113815619, 113821432, 138866699.
- Aldophosphamide => 4-Glutathionyl cyclophosphamide. Aldophosphamide + Glutathione <=> 4-Glutathionyl cyclophosphamide + H2O (R08280, EC 2.5.1.18). Catalysed by glutathione S-transferase: 113801166, 113805053, 113808340, 113812983, 113817342, 113817660, 113817770, 113821223, 113821236, 113821256, 113822351, 113822637, 113823540, 113825532, 113827876, 113828161, 113829050, 113829084, 113829262, 138866483; prostaglandin-H2 D-isomerase / glutathione transferase: 113809598, 113817477, 138860567, 138867430; glutathione S-transferase kappa 1: 113807146.
- Aldophosphamide => Alcophosphamide. Aldophosphamide + NADH + H+ <=> Alcophosphamide + NAD+ (R08281, EC 1.1.1.1). Catalysed by S-(hydroxymethyl)glutathione dehydrogenase / alcohol dehydrogenase: 113800170, 113800171.
- Aldophosphamide => Carboxyphosphamide. Aldophosphamide + NAD+ + H2O <=> Carboxyphosphamide + NADH + H+ (R08282, EC 1.2.1.5). Catalysed by aldehyde dehydrogenase (NAD(P)+): Aldh-III (113807648), 113825730.
- Aldophosphamide => Carboxyphosphamide. Aldophosphamide + NADP+ + H2O <=> Carboxyphosphamide + NADPH + H+ (R08283, EC 1.2.1.5). Catalysed by aldehyde dehydrogenase (NAD(P)+): Aldh-III, 113825730.
- 2-Phenyl-1,3-propanediol monocarbamate => 3-Carbamoyl-2-phenylpropionaldehyde. 2-Phenyl-1,3-propanediol monocarbamate + NAD+ <=> 3-Carbamoyl-2-phenylpropionaldehyde + NADH + H+ (R08306, EC 1.1.1.1). Catalysed by S-(hydroxymethyl)glutathione dehydrogenase / alcohol dehydrogenase: 113800170, 113800171.
- 3-Carbamoyl-2-phenylpropionaldehyde => 3-Carbamoyl-2-phenylpropionic acid. 3-Carbamoyl-2-phenylpropionaldehyde + NAD+ + H2O <=> 3-Carbamoyl-2-phenylpropionic acid + NADH + H+ (R08307, EC 1.2.1.5). Catalysed by aldehyde dehydrogenase (NAD(P)+): Aldh-III, 113825730.
- 4-Hydroxy-5-phenyltetrahydro-1,3-oxazin-2-one => 5-Phenyl-1,3-oxazinane-2,4-dione. 4-Hydroxy-5-phenyltetrahydro-1,3-oxazin-2-one + NAD+ <=> 5-Phenyl-1,3-oxazinane-2,4-dione + NADH + H+ (R08310, EC 1.1.1.1). Catalysed by S-(hydroxymethyl)glutathione dehydrogenase / alcohol dehydrogenase: 113800170, 113800171.
- Didemethylcitalopram => Citalopram aldehyde. Didemethylcitalopram + H2O + Oxygen <=> Citalopram aldehyde + Ammonia + Hydrogen peroxide (R08348, EC 1.4.3.4). Catalysed by monoamine oxidase: shps (113821778).
- Demethylcitalopram => Citalopram aldehyde. Demethylcitalopram + Oxygen + H2O <=> Citalopram aldehyde + Methylamine + Hydrogen peroxide (R08347, EC 1.4.3.4). Catalysed by monoamine oxidase: shps.
- Citalopram (USP/INN) => Citalopram aldehyde. Citalopram + Oxygen + H2O <=> Citalopram aldehyde + Dimethylamine + Hydrogen peroxide (R08346, EC 1.4.3.4). Catalysed by monoamine oxidase: shps.

[Compounds on the reference map, across all species]
Acrolein; Morphine; Hydroxytamoxifen; Codeine; Chloroacetaldehyde; Carbamazepine; Ifosfamide; Lidocaine; Tamoxifen; Methadone; Valproic acid; Oxcarbazepine; 10-Hydroxycarbazepine; Dihydroxycarbazepine; Carbamazepine-10,11-epoxide; Felbamate; Citalopram; 4-Hydroxycyclophosphamide; 4-Ketocyclophosphamide; Aldophosphamide; Carboxyphosphamide; Phosphoramide mustard; Cyclophosphamide; Levomethadyl acetate; 2,6-Dimethylaniline; 4-Glutathionyl cyclophosphamide; Normorphine; alpha-Hydroxytamoxifen; Tamoxifen N-oxide; N-Desmethyltamoxifen; Endoxifen; N,N-Didesmethyltamoxifen; alpha-Hydroxy-N-desmethyltamoxifen; Dechloroethylcyclophosphamide; Alcophosphamide; Nornitrogen mustard; 4-Hydroxyifosfamide; 4-Ketoifosfamide; 2-Dechloroethylifosfamide; Aldoifosfamide; Carboxyifosfamide; Alcoifosfamide; Isophosphoramide mustard; 3-Hydroxylidocaine; Monoethylglycinexylidide; Glycinexylidide; 4-Hydroxy-2,6-dimethylaniline; 2-Amino-3-methylbenzoate; 3-Hydroxymonoethylglycinexylidide; Norcodeine; Codeine-6-glucuronide; Morphine-6-glucuronide; 2-Hydroxyfelbamate; p-Hydroxyfelbamate; 2-Phenyl-1,3-propanediol monocarbamate; 3-Carbamoyl-2-phenylpropionaldehyde; 3-Carbamoyl-2-phenylpropionic acid; Atropaldehyde; 4-Hydroxy-5-phenyltetrahydro-1,3-oxazin-2-one; 5-Phenyl-1,3-oxazinane-2,4-dione; 2-Hydroxycarbamazepine; 3-Hydroxycarbamazepine; 2,3-Dihydroxycarbamazepine; 2-Hydroxyiminostilbene; 2H-Dibenz[b,f]azepin-2-one; Carbamazepine-o-quinone; Citalopram N-oxide; Demethylcitalopram; Didemethylcitalopram; Citalopram propionic acid; Citalopram aldehyde; Morphine-3-glucuronide; 2-n-Propyl-4-pentenoic acid; 4-Hydroxyvalproic acid; 5-Hydroxyvalproic acid; 3-Hydroxyvalproic acid; 3-Oxovalproic acid; 2-n-Propyl-2-pentenoic acid; 2-n-Propyl-3-pentenoic acid; 2-n-Propyl-4-oxopentanoic acid; 2-Propyl-2,4-pentadienoic acid; 2-Propylsuccinic acid; 2-Propylglutaric acid; 2-Ethylidene-1,5-dimethyl-3,3-diphenylpyrrolidine; 2-Ethyl-5-methyl-3,3-diphenyl-1-pyrroline; L-alpha-Acetyl-N-normethadol; L-alpha-Acetyl-N,N-dinormethadol
